A KEGG organism pathway
Organism: Caldicellulosiruptor kronotskyensis (Prokaryotes > Bacteria > other Bacillota > Caldicellulosiruptor)
Genes are placed on KEGG's reference pathway by orthology. The organism may not use every step.

Reactions
* Nitrogen => Ammonia. 16 ATP + Nitrogen + 8 Reduced ferredoxin + 8 H+ + 16 H2O <=> 16 Orthophosphate + 16 ADP + 8 Oxidized ferredoxin + 2 Ammonia + Hydrogen (R05185, EC 1.18.6.1). Catalysed by nitrogenase molybdenum-iron protein alpha chain: Calkro_2120; nitrogenase iron protein NifH: Calkro_2123; nitrogenase molybdenum-iron protein beta chain: Calkro_2119.
* Ammonia => L-Glutamine. ATP + L-Glutamate + Ammonia <=> ADP + Orthophosphate + L-Glutamine (R00253, EC 6.3.1.2). Catalysed by glutamine synthetase: Calkro_1983.
* L-Glutamate <=> Ammonia. L-Glutamate + NADP+ + H2O <=> 2-Oxoglutarate + Ammonia + NADPH + H+ (R00248, EC 1.4.1.13). Catalysed by glutamate synthase (NADPH) small chain: Calkro_1982.
* L-Glutamine => L-Glutamate. 2 L-Glutamate + NADP+ <=> L-Glutamine + 2-Oxoglutarate + NADPH + H+ (R00114, EC 1.4.1.13). Catalysed by glutamate synthase (NADPH) small chain: Calkro_1982.
* Hydroxylamine => Ammonia. Ammonia + NAD+ + H2O <=> Hydroxylamine + NADH + H+ (R00143, EC 1.7.99.1). Catalysed by hydroxylamine reductase: Calkro_1523.

The pathway described above: Nitrogen metabolism - Caldicellulosiruptor kronotskyensis
KEGG pathway ckn00910
Class: Metabolism > Energy metabolism

Modules complete in this genome
* Nitrogen fixation, nitrogen => ammonia (M00175)
